Peptidoglycan recycling in Mesorhizobium atlanticum

Class: Cell wall biogenesis. Proteins placed by automatic annotation (unreviewed entries).

Member: anhydro-N-acetylmuramic acid kinase (EC 2.7.1.170). Genes: anmK (DPM35_04310, A0A330H358)
  1,6-anhydro-N-acetyl-beta-muramate + ATP + H2O = N-acetyl-D-muramate 6-phosphate + ADP + H(+) [RHEA:24952]
